A KEGG organism pathway
Organism: Acropora muricata (staghorn coral) (Eukaryotes > Animals > other Eumetazoa > Cnidarians)
Derived from the reference map by orthology, which does not show that the pathway is active here.
Only part of this genome's gene assignments is listed here.

## Reactions
  Ubiquinone + NADH + H+ => Ubiquinol + NAD+. Ubiquinone + NADH + H+ + 4 H+ <=> Ubiquinol + NAD+ + 4 H+ (R11945, EC 7.1.1.2). Catalysed by NADH dehydrogenase (ubiquinone) flavoprotein 1: 136922985.

## Other genes on the map
  136917596: ubiquinol-cytochrome c reductase subunit 6 [K00416]
  136915502: F-type H+-transporting ATPase subunit b [K02127]
  136888492: F-type H+-transporting ATPase subunit alpha [K02132]
  136892872: F-type H+-transporting ATPase subunit beta [K02133; EC 7.1.2.2]
  136898993: F-type H+-transporting ATPase subunit delta [K02134]
  136896532: F-type H+-transporting ATPase subunit gamma [K02136]
  136919834: F-type H+-transporting ATPase subunit d [K02138]
  136922361: V-type H+-transporting ATPase subunit H [K02144]
  136887875: V-type H+-transporting ATPase subunit A [K02145; EC 7.1.2.2]
  136927404: V-type H+-transporting ATPase subunit d [K02146]
  136913336: V-type H+-transporting ATPase subunit B [K02147]
  136914219: V-type H+-transporting ATPase subunit E [K02150]
  136894039: V-type H+-transporting ATPase subunit F [K02151]
  136914262: V-type H+-transporting ATPase subunit e [K02153]
  136893515: V-type H+-transporting ATPase subunit a [K02154]
  136916230: V-type H+-transporting ATPase 16kDa proteolipid subunit [K02155]
  COX1 (17674516): cytochrome c oxidase subunit 1 [K02256; EC 7.1.1.9]
  COX3 (17674510): cytochrome c oxidase subunit 3 [K02262]
  136898995: V-type H+-transporting ATPase 21kDa proteolipid subunit [K03661]
  136893661: NADH dehydrogenase (ubiquinone) 1 alpha subcomplex subunit 8 [K03952]
  136913477: NADH dehydrogenase (ubiquinone) 1 beta subcomplex subunit 8 [K03964]
  136931874: cytochrome c [K08738]
  136931017: NADH dehydrogenase (ubiquinone) 1 alpha subcomplex subunit 13 [K11353]

This pathway is Oxidative phosphorylation - Acropora muricata (staghorn coral).
KEGG pathway amua00190
Class: Metabolism > Energy metabolism

## Modules complete in this genome
  V-type ATPase, eukaryotes (M00160)
